Organism: Suillus luteus UH-Slu-Lm8-n1. Proteins placed by automatic annotation (unreviewed entries).

Sub-pathway: L-glutamate from 2-oxoglutarate and L-glutamine (NAD(+) route)
Step 1 of 1: glutamate synthase (NADH) (EC 1.4.1.14). Genes: CY34DRAFT_799038 (A0A0D0BD52)
  2 L-glutamate + NAD(+) = L-glutamine + 2-oxoglutarate + NADH + H(+) [RHEA:13753]

Pathway: L-glutamate biosynthesis via GLT pathway (amino-acid biosynthesis) in Suillus luteus UH-Slu-Lm8-n1.
